A KEGG organism pathway
Organism: Schleiferilactobacillus harbinensis (Prokaryotes > Bacteria > Bacilli > Schleiferilactobacillus)
The steps and any description are KEGG's general ones. This genome's genes are matched to them by orthology.

## Reactions
* Propanoyl phosphate <=> Propanoyl-CoA. Propanoyl-CoA + Orthophosphate <=> Propanoyl phosphate + CoA (R00921, EC 2.3.1.8). Catalysed by phosphate acetyltransferase: pta (D1010_05430).
* 2-Oxobutanoate <=> Propanoyl-CoA. 2-Oxobutanoate + CoA <=> Propanoyl-CoA + Formate (R06987, EC 2.3.1.54). Catalysed by formate C-acetyltransferase: pflB (D1010_08505).
* Propanoate <=> Propanoyl phosphate. ATP + Propanoate <=> ADP + Propanoyl phosphate (R01353, EC 2.7.2.1). Catalysed by acetate kinase: D1010_11485, D1010_14120.
* Propenoyl-CoA => Propanoyl-CoA. Propanoyl-CoA + NADP+ <=> Propenoyl-CoA + NADPH + H+ (R00919, EC 1.3.1.-). Catalysed by acrylyl-CoA reductase (NADPH): D1010_05460.
* Acetyl-CoA => Malonyl-CoA. ATP + Acetyl-CoA + HCO3- <=> ADP + Orthophosphate + Malonyl-CoA (R00742, EC 6.4.1.2). Catalysed by acetyl-CoA carboxylase carboxyl transferase subunit alpha: D1010_16205; acetyl-CoA carboxylase carboxyl transferase subunit beta: D1010_16210; acetyl-CoA carboxylase biotin carboxyl carrier protein: D1010_16225.
* 2-Hydroxybutanoic acid <=> 2-Oxobutanoate. 2-Hydroxybutanoic acid + NAD+ <=> 2-Oxobutanoate + NADH + H+ (R01000, EC 1.1.1.27). Catalysed by L-lactate dehydrogenase: D1010_02700, D1010_03815, D1010_04045.
* Glycerone phosphate => Methylglyoxal. Glycerone phosphate <=> Methylglyoxal + Orthophosphate (R01016, EC 4.2.3.3). Catalysed by methylglyoxal synthase: mgsA (D1010_02575).
* Propanal => Propane-1-ol. Propane-1-ol + NAD+ <=> Propanal + NADH + H+ (R02377, EC 1.1.1.202). Catalysed by 1,3-propanediol dehydrogenase: D1010_14710.

This pathway is Propanoate metabolism - Schleiferilactobacillus harbinensis.
KEGG pathway lhb00640
Class: Metabolism > Carbohydrate metabolism
